Bifidobacterium breve S27
=========================

Carbohydrate-active enzymes of this genome, by CAZy family (locus or protein name [GenBank protein]).
Taxonomy ID: 936351
Lineage: cellular organisms; Bacteria; Bacillati; Actinomycetota; Actinomycetes; Bifidobacteriales; Bifidobacteriaceae; Bifidobacterium; Bifidobacterium breve
Glycoside Hydrolases (GH) in 50 proteins; GlycosylTransferases (GT) in 25 proteins; Carbohydrate Esterases (CE) in 2 proteins; Carbohydrate-Binding Modules (CBM) in 8 proteins

GH1
  BS27_0123 (CldC) [AHJ24021.1]
  BS27_1642 (Bgl3) [AHJ25414.1]
GH2
  BS27_1534 (Lacz4) [AHJ25307.1]
  BS27_0010 [AHJ23926.1]
  BS27_1680 (Lacz5A) [AHJ25447.1]
GH3
  BS27_1466 (Bgl2) [AHJ25242.1]
  BS27_1894 (Bgl4) [AHJ25643.1]
  BS27_1163 [AHJ24963.1]
  BS27_1898 (Bgl5) [AHJ25646.1]
GH5
  BS27_1462 [AHJ25238.1]
  BS27_1164 [AHJ24964.1]
GH13
  BS27_0871 [AHJ24700.1]
  BS27_0113 (ScrP) [AHJ24012.1]
  BS27_0131 (Agl4) [AHJ24029.1]
  BS27_0308 [AHJ24195.1]
  BS27_0548 (Agl2) [AHJ24412.1]
  BS27_0125 [AHJ24023.1]
  BS27_1848 (Agl1) (fragment) [AHJ25601.1]
GH13+CBM25+CBM41+CBM41+CBM48+GH13
  BS27_0137 (ApuB) [AHJ24035.1]
GH18
  BS27_1162 [AHJ24962.1]
GH18+CBM5
  BS27_0627 [AHJ24480.1]
GH20
  BS27_1539 (NagZ) [AHJ25311.1]
GH25
  BS27_1803 (LytC) [AHJ25563.1]
GH31
  BS27_0025 [AHJ23938.1]
GH32
  BS27_0023 [AHJ23936.1]
  BS27_1343 (FosC) [AHJ25135.1]
GH33
  BS27_0176 [AHJ24071.1]
GH36
  BS27_1854 (AgA) [AHJ25606.1]
  BS27_0297 [AHJ24185.1]
GH38
  BS27_1169 [AHJ24969.1]
  BS27_1168 [AHJ24968.1]
GH42
  BS27_0520 (Lacz3) [AHJ24385.1]
  BS27_0422 (Lacz2) [AHJ24299.1]
GH53+CBM61
  BS27_0424 (GalA) [AHJ24301.1]
GH65
  BS27_1683 (KojP) [AHJ25450.1]
GH77
  BS27_0130 (Malq1) [AHJ24028.1]
  BS27_1637 (Malq2) [AHJ25409.1]
GH95
  BS27_1311 [AHJ25106.1]
GH112
  BS27_1569 (LnbP) [AHJ25340.1]
GH125
  BS27_1154 [AHJ24959.1]
GH127
  BS27_0258 (fragment) [AHJ24147.1]
GH129
  BS27_0950 [AHJ24772.1]
GH172
  BS27_0038 [AHJ23944.1]
GH176
  BS27_1769 [AHJ25530.1]
GH184
  BS27_0885 [AHJ24712.1]
GHnc
  BS27_0467 [AHJ24333.1]
  BS27_1099 [AHJ24910.1]
GT2
  BS27_1526 [AHJ25300.1]
  BS27_0626 [AHJ24479.1]
  BS27_0435 [AHJ24312.1]
  BS27_1528 [AHJ25302.1]
  BS27_1885 [AHJ25635.1]
  BS27_0093 [AHJ23997.1]
  BS27_1790 [AHJ25550.1]
  BS27_0246 [AHJ24135.1]
  BS27_1800 [AHJ25560.1]
  BS27_0438 [AHJ24315.1]
  BS27_1346 [AHJ25138.1]
GT2+GT2+GT2
  BS27_1793 [AHJ25553.1]
GT4
  BS27_0952 [AHJ24774.1]
  BS27_0052 [AHJ23957.1]
  BS27_0433 [AHJ24310.1]
  BS27_0592 [AHJ24450.1]
  BS27_0432 (probable fragment) [AHJ24309.1]
GT28
  BS27_1280 (MurG) [AHJ25075.1]
GT35
  BS27_0069 (Glgp1) [AHJ23973.1]
GT51
  BS27_0478 (Pbp3) [AHJ24344.1]
  BS27_0181 (Pbp2) [AHJ24076.1]
GT119
  BS27_1281 (FstW) [AHJ25076.1]
  BS27_0079 (RodA) [AHJ23983.1]
GT122
  BS27_0439 [AHJ24317.1]
GTnc
  BS27_0747 [AHJ24587.1]
CE9
  BS27_0850 (Naga1) [AHJ24681.1]
  BS27_1270 (Naga2) [AHJ25066.1]
CBM48+GH13
  BS27_1634 (Glgx2) [AHJ25406.1]
  BS27_0754 (GlgB) [AHJ24594.1]
  BS27_0771 (Glgx1) [AHJ24611.1]